Pathway: Polycomb repressive complex - Drosophila serrata
KEGG pathway dsr03083
Organism: Drosophila serrata (Eukaryotes > Animals > Insects > Diptera)
The steps and any description are KEGG's general ones. This genome's genes are matched to them by orthology.
Class: Genetic Information Processing > Chromosome

[Genes]
* E(z) (110185151): histone-lysine N-methyltransferase E(z) isoform X1 [K11430; EC 2.1.1.356]
* esc (110183966): polycomb protein esc [K11462]
* escl (110183985): LOW QUALITY PROTEIN: polycomb protein esc [K11462]
* Su(z)12 (110189947): polycomb protein Su(z)12 isoform X1 [K11463]
* Caf1-55 (110188685): probable histone-binding protein Caf1 [K10752]
* 110191803: probable histone-binding protein Caf1 [K10752]
* Pcl (110176348): polycomb protein Pcl [K11485]
* jing (110189754): zinc finger protein jing isoform X1 [K17452]
* Jarid2 (110190764): nascent polypeptide-associated complex subunit alpha, muscle-specific form [K11478]
* caly (110176336): ubiquitin carboxyl-terminal hydrolase calypso [K08588; EC 3.4.19.12]
* Asx (110191278): polycomb protein Asx isoform X1 [K11471]
* sxc (110189830): UDP-N-acetylglucosamine--peptide N-acetylglucosaminyltransferase 110 kDa subunit [K09667; EC 2.4.1.255]
* Hcf (110185426): host cell factor [K14966]
* pho (110184519): polycomb protein PHO isoform X1 [K09201]
* phol (110190686): uncharacterized protein LOC110190686 [K09201]
* sba (110188068): LOW QUALITY PROTEIN: mastermind-like protein 2 [K23219]
* FoxK (110189926): forkhead box protein K2 isoform X1 [K09404]
* Sce (110177393): E3 ubiquitin-protein ligase RING1 isoform X1 [K10695; EC 2.3.2.27]
* Psc (110189570): LOW QUALITY PROTEIN: polycomb group protein Psc [K11459]
* 110180128: polyhomeotic-proximal chromatin protein [K11456]
* 110180169: polyhomeotic-proximal chromatin protein isoform X1 [K11456]
* Scm (110187918): polycomb protein Scm [K11461]
* Sfmbt (110182596): LOW QUALITY PROTEIN: polycomb protein Sfmbt [K26269]
* aurB (110183452): aurora kinase B [K11479; EC 2.7.11.1]
* 110177621: ubiquitin-conjugating enzyme E2-24 kDa [K06689; EC 2.3.2.23]
* 110179117: ubiquitin-conjugating enzyme E2-24 kDa-like [K06689; EC 2.3.2.23]
* eff (110187719): ubiquitin-conjugating enzyme E2-17 kDa [K06689; EC 2.3.2.23]
* Usp16-45 (110182465): ubiquitin carboxyl-terminal hydrolase 45 [K11844; EC 3.4.19.12]
* RYBP (110176247): YY1-associated factor 2 [K11468]
* Kdm2 (110186505): jmjC domain-containing histone demethylation protein 1 [K10276; EC 1.14.11.27]
* 110177597: E3 ubiquitin ligase complex SCF subunit sconC [K03094]
* 110177859: S-phase kinase-associated protein 1 [K03094]
* SkpA (110178201): S-phase kinase-associated protein 1 [K03094]
* SkpF (110178452): S-phase kinase-associated protein 1 [K03094]
* 110179109: E3 ubiquitin ligase complex SCF subunit sconC [K03094]
* 110183073: S-phase kinase-associated protein 1-like [K03094]
* 110191962: S-phase kinase-associated protein 1-like [K03094]
* Usp7 (110179674): ubiquitin carboxyl-terminal hydrolase 7 [K11838; EC 3.4.19.12]
* l(3)73Ah (110177570): polycomb group RING finger protein 3 [K11488]
* Ssl (110178505): suppressor-of-stellate-like protein isoform X1 [K03115]
* 110179339: suppressor-of-stellate-like protein isoform X1 [K03115]
* CkIIbeta (110179616): casein kinase II subunit beta isoform X1 [K03115]
* CkIIbeta2 (110182903): casein kinase II subunit beta' [K03115]
* wap (110184612): DDB1- and CUL4-associated factor 7 [K11805]
* 110184262: testis-expressed protein 10 homolog [K14827]
* nej (110176008): LOW QUALITY PROTEIN: CREB-binding protein [K04498; EC 2.3.1.48]
* Dp (110189743): transcription factor Dp [K04683]
* Max (110190115): protein max [K04453]
* l(3)mbt (110177328): LOW QUALITY PROTEIN: uncharacterized protein LOC110177328 [K24387]
* HP1c (110177326): chromobox protein homolog 1 [K11586]
* wds (110179466): protein will die slowly [K14963]
* 110191157: WD repeat-containing protein 5 [K14963]
* HDAC1 (110189969): histone deacetylase Rpd3 [K06067; EC 3.5.1.98]
